# Cytoskeleton in muscle cells - Drosophila miranda
KEGG pathway dmn04820
Organism: Drosophila miranda (Eukaryotes > Animals > Insects > Diptera)
Genes are placed on KEGG's reference pathway by orthology. The organism may not use every step.
Class: Cellular Processes > Cell motility

Genes
  Tsp (108163627): cartilage oligomeric matrix protein isoform X1 [K04659]
  vkg (108161898): collagen alpha-1(III) chain [K06237]
  Col4a1 (108162916): collagen alpha-1(IV) chain [K06237]
  108153239: fibrillin-1 isoform X1 [K17307]
  108164426: fibulin-1 isoform X1 [K17307]
  108159240: nidogen [K06826]
  117189755: nidogen-like [K06826]
  108158772: syndecan isoform X3 [K16336]
  117187848: syndecan-like [K16336]
  117192172: syndecan-like isoform X1 [K16336]
  wb (108162760): laminin subunit alpha-1 isoform X1 [K05637]
  mew (108154567): integrin alpha-PS1 isoform X1 [K06583]
  mys (108156923): integrin beta-PS isoform X1 [K05719]
  rhea (108165481): talin-2 isoform X1 [K06271]
  Vinc (108159550): vinculin [K05700]
  108150995: actin, larval muscle [K05692]
  108154361: actin-5C [K05692]
  108156024: actin-87E [K05692]
  108156493: actin, indirect flight muscle [K05692]
  108159228: actin-5C [K05692]
  108160302: actin-57B [K05692]
  108161538: actin, clone 302-like [K05692]
  108162328: actin-42A-like [K05692]
  117189116: actin, clone 302-like [K05692]
  117190705: actin-57B-like [K05692]
  117193102: actin-5C-like [K05692]
  117194496: actin-5C-like [K05692]
  117195216: actin-5C-like [K05692]
  Dg (108159044): dystroglycan isoform X4 [K06265]
  117192486: serine-rich adhesin for platelets-like isoform X1 [K06265]
  Scgalpha (108161778): epsilon-sarcoglycan isoform X2 [K27061]
  Scgbeta (108154829): beta-sarcoglycan [K12566]
  108153705: delta-sarcoglycan [K12563]
  Syn1 (108153456): beta-1-syntrophin isoform X1 [K24064]
  Atpalpha (108155631): sodium/potassium-transporting ATPase subunit alpha isoform X2 [K01539; EC 7.2.2.13]
  108159220: sodium/potassium-transporting ATPase subunit alpha [K01539; EC 7.2.2.13]
  JYalpha (108164908): sodium/potassium-transporting ATPase subunit alpha [K01539; EC 7.2.2.13]
  nrv2 (108162932): sodium/potassium-transporting ATPase subunit beta-2 isoform X1 [K01540]
  108162933: sodium/potassium-transporting ATPase subunit beta-1 [K01540]
  nrv3 (108163125): sodium/potassium-transporting ATPase subunit beta-2 isoform X1 [K01540]
  108165569: sodium/potassium-transporting ATPase subunit beta-1-like [K01540]
  alpha-Spec (108151050): spectrin alpha chain isoform X1 [K06114]
  kst (108151434): spectrin beta chain, non-erythrocytic 5 isoform X1 [K06115]
  beta-Spec (108152912): spectrin beta chain isoform X1 [K06115]
  Mlp84B (108155080): muscle LIM protein Mlp84B [K09377]
  Mlp60A (108160082): muscle LIM protein 1 isoform X1 [K09377]
  Mhc (108163265): myosin heavy chain, muscle isoform X1 [K17751]
  108158555: myosin heavy chain, non-muscle isoform X1 [K10352]
  117185966: myosin heavy chain, non-muscle-like isoform X1 [K10352]
  117187708: myosin heavy chain, non-muscle-like [K10352]
  117187709: myosin heavy chain, non-muscle-like [K10352]
  117188159: myosin heavy chain, non-muscle-like [K10352]
  117188160: myosin heavy chain, non-muscle-like [K10352]
  117191372: myosin heavy chain, non-muscle-like isoform X1 [K10352]
  117195255: myosin heavy chain, non-muscle-like [K10352]
  TpnT (108164888): troponin T, skeletal muscle isoform X1 [K12046]
  wupA (108153251): troponin I isoform X1 [K12044]
  Tm2 (108157481): tropomyosin-2 isoform X1 [K10374]
  108151049: titin-like isoform X1 [K12567; EC 2.7.11.1]
  MnM (108152955): titin homolog [K12567; EC 2.7.11.1]
  108158862: F-actin-capping protein subunit alpha [K10364]
  117188381: F-actin-capping protein subunit alpha [K10364]
  cpb (108162675): F-actin-capping protein subunit beta [K10365]
  108158880: PDZ and LIM domain protein Zasp isoform X1 [K19867]
  tmod (108155789): tropomodulin isoform X1 [K10370]
  Frl (108152301): formin-like protein isoform X1 [K23957]
  form3 (108152794): FH2 domain-containing protein 1 [K23958]
  DAAM (108151896): disheveled-associated activator of morphogenesis 1 isoform X1 [K04512]
  capu (108162659): protein cappuccino isoform X3 [K02184]
  Eno (108162009): enolase [K01689; EC 4.2.1.11]
  108151974: ankyrin-3 isoform X22 [K09255]
  108164421: ankyrin-3 isoform X2 [K09255]
  108160810: AMP deaminase 2 isoform X2 [K01490; EC 3.5.4.6]
  Msp300 (108161745): nesprin-1 isoform X10 [K19326]
  Tmem43 (108153207): transmembrane protein 43 homolog [K27488]
  LBR (108159763): lamin-B receptor [K19532; EC 1.3.1.70]
  117192342: lamin-B receptor-like [K19532; EC 1.3.1.70]
  108159663: lamin-C isoform X1 [K07611]
  108161879: lamin Dm0 [K07611]
  117190511: lamin-C-like isoform X1 [K07611]
